RNA biosynthesis > RNA polymerase II-dependent transcription > transcription initiation > TFIIh basal transcription factor complex > core module
Tarenaya hassleriana, MapMan bin assignment (PLAZA 5.0)

Identifier: 15.3.3.5.1
Parent bin: RNA biosynthesis > RNA polymerase II-dependent transcription > transcription initiation > TFIIh basal transcription factor complex
Child terms with annotated genes: RNA biosynthesis > RNA polymerase II-dependent transcription > transcription initiation > TFIIh basal transcription factor complex > core module > component RAD3/XPD (1); RNA biosynthesis > RNA polymerase II-dependent transcription > transcription initiation > TFIIh basal transcription factor complex > core module > component SSL1 (1); RNA biosynthesis > RNA polymerase II-dependent transcription > transcription initiation > TFIIh basal transcription factor complex > core module > component SSL2/XPB (1); RNA biosynthesis > RNA polymerase II-dependent transcription > transcription initiation > TFIIh basal transcription factor complex > core module > component TFB1 (1); RNA biosynthesis > RNA polymerase II-dependent transcription > transcription initiation > TFIIh basal transcription factor complex > core module > component TFB2 (1); RNA biosynthesis > RNA polymerase II-dependent transcription > transcription initiation > TFIIh basal transcription factor complex > core module > component TFB4 (1); RNA biosynthesis > RNA polymerase II-dependent transcription > transcription initiation > TFIIh basal transcription factor complex > core module > component TFB5 (1)

RNA biosynthesis > RNA polymerase II-dependent transcription > transcription initiation > TFIIh basal transcription factor complex > core module > component RAD3/XPD (1):
- THA.LOC104825999

RNA biosynthesis > RNA polymerase II-dependent transcription > transcription initiation > TFIIh basal transcription factor complex > core module > component SSL1 (1):
- THA.LOC104801004

RNA biosynthesis > RNA polymerase II-dependent transcription > transcription initiation > TFIIh basal transcription factor complex > core module > component SSL2/XPB (1):
- THA.LOC104817891

RNA biosynthesis > RNA polymerase II-dependent transcription > transcription initiation > TFIIh basal transcription factor complex > core module > component TFB1 (1):
- THA.LOC104815683

RNA biosynthesis > RNA polymerase II-dependent transcription > transcription initiation > TFIIh basal transcription factor complex > core module > component TFB2 (1):
- THA.LOC104814462

RNA biosynthesis > RNA polymerase II-dependent transcription > transcription initiation > TFIIh basal transcription factor complex > core module > component TFB4 (1):
THA.LOC104806819

RNA biosynthesis > RNA polymerase II-dependent transcription > transcription initiation > TFIIh basal transcription factor complex > core module > component TFB5 (1):
THA.LOC104809439
